Hopanoid biosynthesis in Heyndrickxia oleronia

Class: Secondary metabolite biosynthesis. Proteins placed by automatic annotation (unreviewed entries).

Other members. Genes: BWZ43_22495 (A0A8E2IA07)
